L-lysine degradation via saccharopine pathway in Cupriavidus metallidurans CH34

Class: Amino-acid degradation. Proteins placed by automatic annotation (unreviewed entries).

Sub-pathway: glutaryl-CoA from L-lysine
Step 6 of 6: dihydrolipoyllysine-residue succinyltransferase (EC 2.3.1.61). Genes: sucB (Rmet_2049, Q1LLP8)
  N(6)-[(R)-dihydrolipoyl]-L-lysyl-[protein] + succinyl-CoA = N(6)-[(R)-S(8)-succinyldihydrolipoyl]-L-lysyl-[protein] + CoA [RHEA:15213]
